Glycosaminoglycan biosynthesis - keratan sulfate - Panthera leo (lion)
KEGG pathway plez00533
Organism: Panthera leo (lion) (Eukaryotes > Animals > Mammals > Carnivora)
Projected from a reference pathway through KEGG orthologs, so not all of it need apply to this organism.
Class: Metabolism > Glycan biosynthesis and metabolism

Keratan sulfate (KS) is a glycosaminoglycan with the basic disaccharide unit of N-acetyllactosamine, Gal(b1-4)GlcNAc(b1-3), with sulfate esters at C-6 of GlcNAc and Gal residues. There are two types of KS distinguished by the protein linkage: type I for N-linked via the N-glycan core structure and type II for O-linked via the O-glycan core 2 structure.

## Genes
- FUT8 (122222837): glycoprotein 6-alpha-L-fucosyltransferase [K00717; EC 2.4.1.68]
- B3GNT2 (122216101): N-acetyllactosaminide beta-1,3-N-acetylglucosaminyltransferase [K00741; EC 2.4.1.149]
- ST3GAL1 (122211070): beta-galactoside alpha-2,3-sialyltransferase (sialyltransferase 4A) [K00780; EC 2.4.3.2, 2.4.3.4]
- ST3GAL3 (122227003): N-acetyllactosaminide alpha-2,3-sialyltransferase (sialyltransferase 6) [K00781; EC 2.4.3.6]
- CHST1 (122200498): keratan sulfate 6-sulfotransferase 1 [K01022; EC 2.8.2.21]
- ST3GAL2 (122208051): beta-galactoside alpha-2,3-sialyltransferase (sialyltransferase 4B) [K03368; EC 2.4.3.2, 2.4.3.4]
- CHST2 (122230230): carbohydrate 6-sulfotransferase 2 [K04745; EC 2.8.2.-]
- CHST4 (122208786): carbohydrate 6-sulfotransferase 4 [K04746; EC 2.8.2.-]
- B4GALT1 (122205535): beta-1,4-galactosyltransferase 1 [K07966; EC 2.4.1.22, 2.4.1.90, 2.4.1.38, 2.4.1.-]
- B4GALT2 (122227913): beta-1,4-galactosyltransferase 2 [K07967; EC 2.4.1.22, 2.4.1.90, 2.4.1.38, 2.4.1.-]
- B4GALT3 (122211916): beta-1,4-galactosyltransferase 3 [K07968; EC 2.4.1.90, 2.4.1.38, 2.4.1.-]
- B4GALT4 (122230349): beta-1,4-galactosyltransferase 4 [K07969; EC 2.4.1.90, 2.4.1.275, 2.4.1.-]
- B3GNT7 (122228355): beta-1,3-N-acetylglucosaminyltransferase 7 [K09664; EC 2.4.1.-]
- 122208818: carbohydrate 6-sulfotransferase 6 [K09671; EC 2.8.2.-]
